Tyrosine, Tryptophan, and Phenylalanine Metabolism in Sphingobacterium psychroaquaticum DSM 22418
Subsystem of EMBL GEMs Sphingobacterium psychroaquaticum DSM 22418, a genome-scale metabolic model of Sphingobacterium psychroaquaticum DSM 22418. It holds 19 reactions and 21 genes.
The model file names no subsystems; reactions are grouped by the subsystem or pathway that their identifiers have in BiGG, VMH, KEGG or MetaCyc, so a group may be only a fragment of its pathway.

1. 3-deoxy-D-arabino-heptulosonate 7-phosphate synthetase (DDPA), EC 2.5.1.54
   D-Erythrose 4-phosphate + H2O + Phosphoenolpyruvate => 2-Dehydro-3-deoxy-D-arabino-heptonate 7-phosphate + Phosphate  (cytosol)
   Genes: WP_085474270.1

2. 3-dehydroquinate synthase (DHQS), EC 4.2.3.4
   2-Dehydro-3-deoxy-D-arabino-heptonate 7-phosphate => 3-Dehydroquinate + Phosphate  (cytosol)
   Genes: WP_085472918.1

3. 3-dehydroquinate dehydratase, irreversible (DHQTi), EC 4.2.1.10
   3-Dehydroquinate => 3-Dehydroshikimate + H2O  (cytosol)
   Genes: WP_085471046.1

4. Shikimate dehydrogenase (SHK3Dr), EC 1.1.1.282
   3-Dehydroshikimate + H+ + Nicotinamide adenine dinucleotide phosphate - reduced <=> Nicotinamide adenine dinucleotide phosphate + Shikimate  (cytosol)
   Genes: WP_085473971.1

5. Shikimate kinase (SHKK), EC 2.7.1.71
   ATP + Shikimate => ADP + H+ + Shikimate 5-phosphate  (cytosol)
   Genes: WP_085473730.1

6. 3-phosphoshikimate 1-carboxyvinyltransferase (PSCVT), EC 2.5.1.19
   Phosphoenolpyruvate + Shikimate 5-phosphate <=> 5-O-(1-Carboxyvinyl)-3-phosphoshikimate + Phosphate  (cytosol)
   Genes: WP_085474271.1

7. Chorismate synthase (CHORS), EC 4.2.3.5
   5-O-(1-Carboxyvinyl)-3-phosphoshikimate => Chorismate + Phosphate  (cytosol)
   Genes: WP_085474272.1

8. Anthranilate synthase (ANS), EC 4.1.3.27
   Chorismate + L-Glutamine => Anthranilate + L-Glutamate + H+ + Pyruvate  (cytosol)
   Genes: WP_085473202.1 or WP_085473204.1 or WP_085474397.1 or (WP_085473202.1 and WP_085473204.1)

9. Anthranilate phosphoribosyltransferase (ANPRT), EC 2.4.2.18
   Anthranilate + 5-Phospho-alpha-D-ribose 1-diphosphate => Diphosphate + N-(5-Phospho-D-ribosyl)anthranilate  (cytosol)
   Genes: WP_085473202.1 or WP_085474397.1

10. Phosphoribosylanthranilate isomerase (irreversible) (PRAIi), EC 5.3.1.24
   N-(5-Phospho-D-ribosyl)anthranilate => 1-(2-Carboxyphenylamino)-1-deoxy-D-ribulose 5-phosphate  (cytosol)
   Genes: WP_085474398.1

11. Indole-3-glycerol-phosphate synthase (IGPS), EC 4.1.1.48
   1-(2-Carboxyphenylamino)-1-deoxy-D-ribulose 5-phosphate + H+ => C'-(3-Indolyl)-glycerol 3-phosphate + CO2 + H2O  (cytosol)
   Genes: WP_085473204.1 or WP_085473205.1 or WP_085474398.1

12. Tryptophan synthase (indoleglycerol phosphate) (TRPS1), EC 4.2.1.20
   C'-(3-Indolyl)-glycerol 3-phosphate + L-Serine => Glyceraldehyde 3-phosphate + H2O + L-Tryptophan  (cytosol)
   Genes: WP_085474400.1 or (WP_085474399.1 and WP_085474400.1)

13. Tryptophan synthase (indoleglycerol phosphate) (TRPS3), EC 4.2.1.20
   C'-(3-Indolyl)-glycerol 3-phosphate => Glyceraldehyde 3-phosphate + Indole  (cytosol)
   Genes: WP_085474400.1

14. Tryptophan synthase (indole) (TRPS2), EC 4.2.1.20
   Indole + L-Serine => H2O + L-Tryptophan  (cytosol)
   Genes: WP_085474399.1

15. Phenylalanine transaminase (PHETA1), EC 2.6.1.9
   2-Oxoglutarate + L-Phenylalanine <=> L-Glutamate + Phenylpyruvate  (cytosol)
   Genes: WP_085471773.1 or WP_085471921.1 or WP_085471964.1 or WP_085472453.1 or WP_085472850.1

16. Tyrosine transaminase (TYRTA), EC 2.6.1.1, 2.6.1.5, 2.6.1.57
   2-Oxoglutarate + L-Tyrosine <=> 3-(4-Hydroxyphenyl)pyruvate + L-Glutamate  (cytosol)
   Genes: WP_085471773.1 or WP_085471921.1 or WP_085471964.1

17. Chorismate mutase (CHORM), EC 5.4.99.5
   Chorismate => Prephenate  (cytosol)
   Genes: WP_085474269.1 or WP_085474270.1

18. Prephenate dehydrogenase (PPND), EC 1.3.1.12
   Nicotinamide adenine dinucleotide + Prephenate => 3-(4-Hydroxyphenyl)pyruvate + CO2 + Nicotinamide adenine dinucleotide - reduced  (cytosol)
   Genes: WP_085471922.1

19. Prephenate dehydratase (PPNDH), EC 4.2.1.91
   H+ + Prephenate => CO2 + H2O + Phenylpyruvate  (cytosol)
   Genes: WP_085474269.1